Phospholipid metabolism in Pedobacter roseus

Class: Lipid metabolism. Proteins placed by automatic annotation (unreviewed entries).

Member: acyl phosphate:glycerol-3-phosphate acyltransferase (EC 2.3.1.275). Genes: plsY (H9L23_15630, A0A7G9QB45)
  an acyl phosphate + sn-glycerol 3-phosphate = a 1-acyl-sn-glycero-3-phosphate + phosphate [RHEA:34075]
Member: phosphate acyltransferase (EC 2.3.1.274). Genes: plsX (H9L23_19595, A0A7G9QD74)
  a fatty acyl-[ACP] + phosphate = an acyl phosphate + holo-[ACP] [RHEA:42292]
